AMP biosynthesis via de novo pathway in Pygocentrus nattereri

Class: Purine metabolism. Proteins placed by automatic annotation (unreviewed entries).

Sub-pathway: AMP from IMP
Step 1 of 2: adenylosuccinate synthase (EC 6.3.4.4). Genes: ENSPNAG00000014015.2 (A0A3B4CBV4), ADSSL1 (A0A3B4CTF0), ENSPNAG00000011281.2 (A0A3B4DSA9)
  IMP + L-aspartate + GTP = N(6)-(1,2-dicarboxyethyl)-AMP + GDP + phosphate + 2 H(+) [RHEA:15753]
Step 2 of 2: adenylosuccinate lyase (EC 4.3.2.2). Genes: ADSL (A0A3B4CEC2)
  N(6)-(1,2-dicarboxyethyl)-AMP = fumarate + AMP [RHEA:16853]
  (2S)-2-[5-amino-1-(5-phospho-beta-D-ribosyl)imidazole-4-carboxamido]succinate = 5-amino-1-(5-phospho-beta-D-ribosyl)imidazole-4-carboxamide + fumarate [RHEA:23920]
Step 2 of 2: adenylosuccinate lyase (EC 4.3.2.2). Genes: ADSL (A0A3B4CCJ4)
  (2S)-2-[5-amino-1-(5-phospho-beta-D-ribosyl)imidazole-4-carboxamido]succinate = 5-amino-1-(5-phospho-beta-D-ribosyl)imidazole-4-carboxamide + fumarate [RHEA:23920]
  N(6)-(1,2-dicarboxyethyl)-AMP = fumarate + AMP [RHEA:16853]
